L-proline degradation into L-glutamate in Neptunomonas marina

Class: Amino-acid degradation. Proteins placed by automatic annotation (unreviewed entries).

Sub-pathway: L-glutamate from L-proline
Step 2 of 2: L-glutamate gamma-semialdehyde dehydrogenase (EC 1.2.1.88); proline dehydrogenase (EC 1.5.5.2). Genes: putA (EOE65_05570, A0A437QA58)
  L-glutamate 5-semialdehyde + NAD(+) + H2O = L-glutamate + NADH + 2 H(+) [RHEA:30235]
  L-proline + a quinone = (S)-1-pyrroline-5-carboxylate + a quinol + H(+) [RHEA:23784]
